# Circadian rhythm - fly - Bison bison bison (American bison)
KEGG pathway bbis04711
Organism: Bison bison bison (American bison) (Eukaryotes > Animals > Mammals > Artiodactyla)
Derived from the reference map by orthology, which does not show that the pathway is active here.
Class: Organismal Systems > Environmental adaptation

Interactions and regulation (reference wiring, genes placed by orthology)
CSNK1E phosphorylates PER2.
PER2 activates the complex of CSNK1E + PER2.
The complex of CSNK1E + PER2 changes state to the complex of CSNK1E + PER2.
The complex of CSNK1E + PER2 changes state to the complex of CSNK1E + PER2.
The complex of CSNK1E + PER2 inhibits the complex of BMAL1 + CLOCK.
The complex of BMAL1 + CLOCK induces expression of PER2 and HLF.
HLF induces expression of CLOCK and BMAL1.
The complex of LSM12 + ATXN2L/ATXN2 indirectly activates PER2.

Genes
CLOCK (105002842): circadian locomoter output cycles protein kaput isoform X1 [K02223; EC 2.3.1.48]
BMAL1 (104981460): aryl hydrocarbon receptor nuclear translocator-like protein 1 isoform X1 [K02296]
PER2 (105004442): period circadian protein homolog 2 [K02633]
GSK3B (104992483): glycogen synthase kinase-3 beta isoform X1 [K03083; EC 2.7.11.26]
CSNK1E (104992281): casein kinase I isoform epsilon isoform X1 [K08960; EC 2.7.11.1]
HLF (104991268): hepatic leukemia factor [K09057]
ATXN2L (104986614): ataxin-2-like protein isoform X1 [K23625]
ATXN2 (104989683): ataxin-2 [K23625]
LSM12 (104983027): protein LSM12 [K23643]
